A KEGG organism pathway
Organism: Telopea speciosissima (New South Wales waratah) (Eukaryotes > Plants > Eudicots > Protea family)
The steps and any description are KEGG's general ones. This genome's genes are matched to them by orthology.

## Reactions
  3,4-Dihydroxy-L-phenylalanine => 4,5-seco-Dopa. 3,4-Dihydroxy-L-phenylalanine + Oxygen <=> 4,5-seco-Dopa (R08836, EC 1.13.11.-). Catalysed by 4,5-DOPA dioxygenase extradiol: 122668935.
  3,4-Dihydroxy-L-phenylalanine => Dopamine. 3,4-Dihydroxy-L-phenylalanine <=> Dopamine + CO2 (R02080, EC 4.1.1.28). Catalysed by aromatic-L-amino-acid/L-tryptophan decarboxylase: 122647191, 122651458, 122669313.

This pathway is Betalain biosynthesis - Telopea speciosissima (New South Wales waratah).
KEGG pathway tss00965
Class: Metabolism > Biosynthesis of other secondary metabolites

Betalains are water-soluble nitrogen-containing pigments that are present in plants belonging to the order Caryophyllales (such as cactus and amaranth families) and in higher fungi. They contain betalamic acid as the chromophore and are classified into two types: betacyanins and betaxanthins. Betacyanins contain a cyclo-DOPA residue and exhibit red/violet coloration, while betaxanthins contain different amino acids or amino side chains and exhibit a yellow/orange coloration. The condensation of betalamic acid with amino acids (including cyclo-DOPA or amines) in plants is a spontaneous reaction, not an enzyme-catalyzed reaction.
